Molybdopterin biosynthesis in Haematococcus lacustris

Class: Cofactor biosynthesis. Proteins placed by automatic annotation (unreviewed entries).

Member: molybdopterin molybdotransferase (EC 2.10.1.1); molybdopterin adenylyltransferase (EC 2.7.7.75). Genes: HaLaN_15002 (A0A699Z6M7)
  adenylyl-molybdopterin + molybdate = Mo-molybdopterin + AMP + H(+) [RHEA:35047]
  molybdopterin + ATP + H(+) = adenylyl-molybdopterin + diphosphate [RHEA:31331]
Member: cyclic pyranopterin monophosphate synthase (EC 4.6.1.17). Genes: HaLaN_12507 (A0A699ZAI0), HaLaN_19617 (A0A6A0A0F6)
  (8S)-3',8-cyclo-7,8-dihydroguanosine 5'-triphosphate = cyclic pyranopterin phosphate + diphosphate [RHEA:49580]
